# Cholesterol metabolism - Perognathus longimembris pacificus (Pacific pocket mouse)
KEGG pathway plop04979
Organism: Perognathus longimembris pacificus (Pacific pocket mouse) (Eukaryotes > Animals > Mammals > Rodents)
Genes are placed on KEGG's reference pathway by orthology. The organism may not use every step.
Class: Organismal Systems > Digestive system

Interactions and regulation (reference wiring, genes placed by orthology)
Apoc2 activates Lpl.
Abca1 binds Apoa1.
Apoa1 activates Lcat.
Apoc1 activates Lcat.
Apoh activates Lpl.
Angptl8 activates Angptl3/Angptl4.
Angptl3/Angptl4 inhibits Lpl.
Apoa1 binds Abca1.
Apoc1 inhibits Cetp.
Apob binds Sort1 and Ldlr.
125355681 [PCSK9] group (125355681 [PCSK9], 125355683 [PCSK9], 125355684 [PCSK9], 125355686 [PCSK9], 125355687 [PCSK9], 125355688 [PCSK9], 125355689 [PCSK9], 125355690 [PCSK9], 125355691 [PCSK9]) inhibits Ldlr by binding.
Ldlrap1 binds Ldlr.
Apoe binds Lrp1/Lrp2.
Lrpap1 inhibits Lrp1/Lrp2.
Mylip ubiquitinates Ldlr.
Npc1 binds Osbpl5.
Vdac1 group (Vdac1, Vdac2, Vdac3, 125358491 [VDAC1], 125342990 [VDAC2], 125359238 [VDAC2], 125359898 [VDAC3]) binds Tspo2/Tspo.
Tspo2/Tspo binds Vdac1 group.
Vdac1 group binds Star.
Sort1 binds Apob.

Genes
125350293: sterol 26-hydroxylase, mitochondrial [K00488; EC 1.14.15.15]
125360792: cholesterol 7-alpha-monooxygenase [K00489; EC 1.14.14.23]
Soat1 (125359533): sterol O-acyltransferase [K00637; EC 2.3.1.26]
Soat2 (125364195): sterol O-acyltransferase [K00637; EC 2.3.1.26]
Lcat (125358270): lecithin-cholesterol acyltransferase [K00650; EC 2.3.1.43]
Lpl (125339735): lipoprotein lipase [K01059; EC 3.1.1.34]
Apoe (125368470): apolipoprotein E [K04524]
Lrp1 (125362438): low-density lipoprotein receptor-related protein 1 (alpha-2-macroglobulin receptor) [K04550]
Abca1 (125346139): ATP-binding cassette, subfamily A (ABC1), member 1 [K05641]
Abcb11 (125349987): bile salt export pump isoform X1 [K05664]
Abcg5 (125356500): ATP-binding cassette sub-family G member 5 isoform X1 [K05683]
Abcg8 (125356499): ATP-binding cassette sub-family G member 8 isoform X1 [K05684]
Tspo2 (125352614): LOW QUALITY PROTEIN: translocator protein 2 [K05770]
Tspo (125357376): translocator protein [K05770]
Vdac1 (125341918): voltage-dependent anion-selective channel protein 1 [K05862]
125358491: LOW QUALITY PROTEIN: voltage-dependent anion-selective channel protein 1-like [K05862]
Vapa (125363759): vesicle-associated membrane protein-associated protein A [K06096]
Lrp2 (125350586): low density lipoprotein-related protein 2 [K06233]
Cd36 (125346950): platelet glycoprotein 4 [K06259]
Apoa1 (125348048): LOW QUALITY PROTEIN: apolipoprotein A-I [K08757]
Apoa2 (125359049): apolipoprotein A-II [K08758]
Apoc3 (125348047): apolipoprotein C-III [K08759]
Apoa4 (125348046): apolipoprotein A-IV [K08760]
Pltp (125353847): phospholipid transfer protein [K08761]
Angptl4 (125348672): angiopoietin-related protein 4 [K08767]
Mylip (125353003): E3 ubiquitin-protein ligase MYLIP [K10637; EC 2.3.2.27]
Vapb (125353918): vesicle-associated membrane protein-associated protein B [K10707]
Npc1 (125364181): Niemann-Pick C1 protein [K12385]
Sort1 (125363800): sortilin [K12388]
Ldlr (125348726): low-density lipoprotein receptor [K12473]
Ldlrap1 (125354741): low density lipoprotein receptor adapter protein 1 isoform X1 [K12474]
125355681: proprotein convertase subtilisin/kexin type 9-like [K13050; EC 3.4.21.-]
125355683: proprotein convertase subtilisin/kexin type 9-like [K13050; EC 3.4.21.-]
125355684: LOW QUALITY PROTEIN: proprotein convertase subtilisin/kexin type 9-like [K13050; EC 3.4.21.-]
125355686: proprotein convertase subtilisin/kexin type 9-like [K13050; EC 3.4.21.-]
125355687: proprotein convertase subtilisin/kexin type 9-like [K13050; EC 3.4.21.-]
125355688: proprotein convertase subtilisin/kexin type 9-like [K13050; EC 3.4.21.-]
125355689: proprotein convertase subtilisin/kexin type 9-like [K13050; EC 3.4.21.-]
125355690: LOW QUALITY PROTEIN: proprotein convertase subtilisin/kexin type 9-like [K13050; EC 3.4.21.-]
125355691: proprotein convertase subtilisin/kexin type 9-like [K13050; EC 3.4.21.-]
Npc2 (125363159): Niemann-Pick C2 protein [K13443]
Scarb1 (125349214): scavenger receptor class B member 1 isoform X1 [K13885]
Nceh1 (125351972): neutral cholesterol ester hydrolase 1 [K14349; EC 3.1.1.-]
Apob (125356710): apolipoprotein B-100 [K14462]
125342990: LOW QUALITY PROTEIN: voltage-dependent anion-selective channel protein 2-like [K15040]
Vdac2 (125346491): voltage-dependent anion-selective channel protein 2 [K15040]
125359238: LOW QUALITY PROTEIN: voltage-dependent anion-selective channel protein 2-like [K15040]
Vdac3 (125339434): voltage-dependent anion-selective channel protein 3 isoform X1 [K15041]
125359898: voltage-dependent anion-selective channel protein 3-like [K15041]
Cetp (125358415): cholesteryl ester transfer protein [K16835]
Star (125339243): steroidogenic acute regulatory protein, mitochondrial [K16931]
Apoh (125366536): beta-2-glycoprotein 1 [K17305]
Osbpl5 (125362261): oxysterol-binding protein-related protein 5 [K20464]
Lipc (125340429): hepatic triacylglycerol lipase [K22283; EC 3.1.1.3]
Lipg (125363962): endothelial lipase [K22284; EC 3.1.1.3]
Apoc1 (125368471): apolipoprotein C-I [K22286]
Apoc2 (125338656): apolipoprotein C-II [K22287]
Angptl3 (125355243): angiopoietin-like 3 [K22288]
Angptl8 (125348781): angiopoietin-like 8 [K22289]
Lrpap1 (125364750): alpha-2-macroglobulin receptor-associated protein [K22290]
